Organism: Selaginella moellendorffii
Source: MapMan bin assignment (PLAZA 5.0)

Proton:monovalent cation antiporter (3):
SMO115G0305, SMO166G0062, SMO358G0307

Proton:potassium cation antiporter (4):
SMO134G0151, SMO147G0144, SMO331G0018, SMO340G0314

MapMan bin: Solute transport > carrier-mediated transport > CPA superfamily > CPA-2 family
Identifier: 24.2.8.2
Parent bin: Solute transport > carrier-mediated transport > CPA superfamily
Child terms with annotated genes: Solute transport > carrier-mediated transport > CPA superfamily > CPA-2 family > proton:monovalent cation antiporter (CHX) (3); Solute transport > carrier-mediated transport > CPA superfamily > CPA-2 family > proton:potassium cation antiporter (KEA) (4)
